CDP-diacylglycerol biosynthesis in Deinococcus indicus

Class: Phospholipid metabolism. Proteins placed by automatic annotation (unreviewed entries).

Sub-pathway: CDP-diacylglycerol from sn-glycerol 3-phosphate
Step 3 of 3: phosphatidate cytidylyltransferase (EC 2.7.7.41). Genes: CBQ26_17145 (A0A246BF12)
  a 1,2-diacyl-sn-glycero-3-phosphate + CTP + H(+) = a CDP-1,2-diacyl-sn-glycerol + diphosphate [RHEA:16229]
